Sec pathway in Globicatella sanguinis UMB0514

Genome GCF_002847845.2 (Bacilli); 6 of 9 orthologous groups present.

- SecA, Preprotein translocase subunit SecA (COG0653): CYJ72_RS06815 (WP_066126247.1, 811 aa)
- SecE, Preprotein translocase subunit SecE (COG0690): CYJ72_RS05930 (WP_284628624.1, 57 aa)
- SecY, Preprotein translocase subunit SecY (COG0201): CYJ72_RS07240 (WP_284628927.1, 430 aa)
- Srp, Signal recognition particle GTPase Srp/Ffh (COG0541): CYJ72_RS02680 (WP_071408299.1, 497 aa)
- FtsY, Signal recognition particle GTPase FtsY (COG0552): CYJ72_RS00475 (WP_071408909.1, 339 aa)
- YidC, Membrane protein insertase Oxa1/YidC/SpoIIIJ (COG0706): CYJ72_RS05750 (WP_066126815.1, 276 aa), CYJ72_RS11545 (WP_066126098.1, 322 aa)
Not found in this genome: SecB (COG1952), SecG (COG1314), Oxa1 (COG1422)
